A KEGG organism pathway
Organism: Nocardioides piscis (Prokaryotes > Bacteria > Actinomycetota > Nocardioides)
The steps and any description are KEGG's general ones. This genome's genes are matched to them by orthology.

[Reaction sequence 1]
Step 1: Oxaloacetate => Phosphoenolpyruvate. GTP + Oxaloacetate <=> GDP + Phosphoenolpyruvate + CO2 (R00431, EC 4.1.1.32). Catalysed by phosphoenolpyruvate carboxykinase (GTP): G7071_03925, G7071_03945. Alternatively: ITP + Oxaloacetate <=> IDP + Phosphoenolpyruvate + CO2 (R00726, EC 4.1.1.32). Catalysed by phosphoenolpyruvate carboxykinase (GTP): G7071_03925, G7071_03945.
Step 2: Phosphoenolpyruvate <=> 2-Phospho-D-glycerate. 2-Phospho-D-glycerate <=> Phosphoenolpyruvate + H2O (R00658, EC 4.2.1.11). Catalysed by enolase 1/2/3: eno (G7071_01185).
Step 3: 2-Phospho-D-glycerate <=> 3-Phospho-D-glycerate (R01518, EC 5.4.2.11). Catalysed by 2,3-bisphosphoglycerate-dependent phosphoglycerate mutase: G7071_07455; 2,3-bisphosphoglycerate-dependent phosphoglycerate mutase: G7071_10165, G7071_14525.
Step 4: 3-Phospho-D-glycerate <=> 3-Phospho-D-glyceroyl phosphate. ATP + 3-Phospho-D-glycerate <=> ADP + 3-Phospho-D-glyceroyl phosphate (R01512, EC 2.7.2.3). Catalysed by phosphoglycerate kinase: G7071_15555.
Step 5: 3-Phospho-D-glyceroyl phosphate <=> D-Glyceraldehyde 3-phosphate. D-Glyceraldehyde 3-phosphate + Orthophosphate + NAD+ <=> 3-Phospho-D-glyceroyl phosphate + NADH + H+ (R01061, EC 1.2.1.12). Catalysed by glyceraldehyde 3-phosphate dehydrogenase (phosphorylating): gap (G7071_15560).
Step 6: D-Glyceraldehyde 3-phosphate <=> Glycerone phosphate (R01015, EC 5.3.1.1). Catalysed by triosephosphate isomerase (TIM): G7071_15550.
Step 7: Glycerone phosphate + D-Glyceraldehyde 3-phosphate <=> D-Fructose 1,6-bisphosphate. D-Fructose 1,6-bisphosphate <=> Glycerone phosphate + D-Glyceraldehyde 3-phosphate (R01068, EC 4.1.2.13). Catalysed by fructose-bisphosphate aldolase, class II: fbaA (G7071_06660).
Step 8: D-Fructose 1,6-bisphosphate => D-Fructose 6-phosphate. D-Fructose 1,6-bisphosphate + H2O <=> D-Fructose 6-phosphate + Orthophosphate (R00762, EC 3.1.3.11). Catalysed by fructose-1,6-bisphosphatase II: glpX (G7071_00785).

[Reaction sequence 2 (genes listed for only part of it)]
Step 1: alpha-D-Glucose => alpha-D-Glucose 6-phosphate. ATP + alpha-D-Glucose <=> ADP + alpha-D-Glucose 6-phosphate (R01786, EC 2.7.1.2). Catalysed by glucokinase: G7071_16980. Alternatively: Polyphosphate + alpha-D-Glucose <=> Polyphosphate + alpha-D-Glucose 6-phosphate (R02189, EC 2.7.1.63). Catalysed by polyphosphate glucokinase: G7071_04990.
Step 2: alpha-D-Glucose 6-phosphate <=> D-Fructose 6-phosphate. Reaction R13199. No gene is listed for this step.
Step 3: D-Fructose 6-phosphate => D-Fructose 1,6-bisphosphate. ATP + D-Fructose 6-phosphate <=> ADP + D-Fructose 1,6-bisphosphate (R00756, EC 2.7.1.11). Catalysed by ATP-dependent phosphofructokinase / diphosphate-dependent phosphofructokinase: G7071_16925.
Step 4: D-Fructose 1,6-bisphosphate <=> Glycerone phosphate + D-Glyceraldehyde 3-phosphate. Reaction R01068 (fbaA), as in step 7 of reaction sequence 1.
Step 5: Glycerone phosphate <=> D-Glyceraldehyde 3-phosphate. Reaction R01015 (G7071_15550), as in step 6 of reaction sequence 1.
Step 6: D-Glyceraldehyde 3-phosphate <=> 3-Phospho-D-glyceroyl phosphate. Reaction R01061 (gap), as in step 5 of reaction sequence 1.
Step 7: 3-Phospho-D-glyceroyl phosphate <=> 3-Phospho-D-glycerate. Reaction R01512 (G7071_15555), as in step 4 of reaction sequence 1.
Step 8: 3-Phospho-D-glycerate <=> 2-Phospho-D-glycerate. Reaction R01518 (G7071_07455, G7071_10165, G7071_14525), as in step 3 of reaction sequence 1.
Step 9: 2-Phospho-D-glycerate <=> Phosphoenolpyruvate. Reaction R00658 (eno), as in step 2 of reaction sequence 1.
Step 10: Phosphoenolpyruvate => Pyruvate. ATP + Pyruvate <=> ADP + Phosphoenolpyruvate (R00200, EC 2.7.1.40). Catalysed by pyruvate kinase: pyk (G7071_13435).

[Further reactions]
- Pyruvate <=> Acetyl-CoA. 2 Reduced ferredoxin + Acetyl-CoA + CO2 + 2 H+ <=> 2 Oxidized ferredoxin + Pyruvate + CoA (R01196, EC 1.2.7.1, 1.2.7.11). Catalysed by pyruvate ferredoxin oxidoreductase alpha subunit: porA (G7071_16500); pyruvate ferredoxin oxidoreductase beta subunit: G7071_16505; pyruvate ferredoxin oxidoreductase gamma subunit: G7071_16495; 2-oxoglutarate/2-oxoacid ferredoxin oxidoreductase subunit alpha: G7071_02475; 2-oxoglutarate/2-oxoacid ferredoxin oxidoreductase subunit beta: G7071_02480.
- Enzyme N6-(dihydrolipoyl)lysine <=> Enzyme N6-(lipoyl)lysine. Enzyme N6-(dihydrolipoyl)lysine + NAD+ <=> Enzyme N6-(lipoyl)lysine + NADH + H+ (R07618, EC 1.8.1.4). Catalysed by dihydrolipoyl dehydrogenase: lpdA (G7071_08975), lpdA (G7071_13085).
- alpha-D-Glucose <=> beta-D-Glucose (R01602, EC 5.1.3.3). Catalysed by aldose 1-epimerase: G7071_14180.
- beta-D-Glucose => beta-D-Glucose 6-phosphate. ATP + beta-D-Glucose <=> ADP + beta-D-Glucose 6-phosphate (R01600, EC 2.7.1.2). Catalysed by glucokinase: G7071_16980.
- beta-D-Glucose => beta-D-Glucose 6-phosphate. Polyphosphate + beta-D-Glucose <=> Polyphosphate + beta-D-Glucose 6-phosphate (R02187, EC 2.7.1.63). Catalysed by polyphosphate glucokinase: G7071_04990.
- D-Fructose 6-phosphate <=> D-Fructose 1,6-bisphosphate. Diphosphate + D-Fructose 6-phosphate <=> Orthophosphate + D-Fructose 1,6-bisphosphate (R00764, EC 2.7.1.90). Catalysed by ATP-dependent phosphofructokinase / diphosphate-dependent phosphofructokinase: G7071_16925.
- Acetate => Acetyl-CoA. ATP + Acetate + CoA <=> AMP + Diphosphate + Acetyl-CoA (R00235, EC 6.2.1.1). Catalysed by acetyl-CoA synthetase: G7071_11670, acs (G7071_03585).
- Acetaldehyde <=> Acetate. Acetaldehyde + NAD+ + H2O <=> Acetate + NADH + H+ (R00710, EC 1.2.1.3). Catalysed by aldehyde dehydrogenase (NAD+): G7071_08885, G7071_10690.
- Acetaldehyde <=> Acetate. Acetaldehyde + NADP+ + H2O <=> Acetate + NADPH + H+ (R00711, EC 1.2.1.-). Catalysed by aldehyde dehydrogenase: G7071_16465.
- Ethanol <=> Acetaldehyde. Ethanol + NADP+ <=> Acetaldehyde + NADPH + H+ (R00746, EC 1.1.1.2). Catalysed by alcohol dehydrogenase (NADP+): G7071_10365.
- Ethanol <=> Acetaldehyde. Ethanol + NAD+ <=> Acetaldehyde + NADH + H+ (R00754, EC 1.1.1.1). Catalysed by alcohol dehydrogenase, propanol-preferring: G7071_11510, G7071_16445.

[Compounds on the reference map, across all species]
Pyruvate; Acetyl-CoA; D-Glucose; Acetate; Oxaloacetate; Thiamin diphosphate; Phosphoenolpyruvate; Acetaldehyde; D-Fructose 6-phosphate; D-Glucose 1-phosphate; Glycerone phosphate; D-Glyceraldehyde 3-phosphate; (S)-Lactate; 3-Phospho-D-glycerate; beta-D-Glucose; 3-Phospho-D-glyceroyl phosphate; alpha-D-Glucose; D-Fructose 1,6-bisphosphate; Ethanol; 2-Phospho-D-glycerate; alpha-D-Glucose 6-phosphate; 2,3-Bisphospho-D-glycerate; beta-D-Glucose 6-phosphate; Salicin; 2-(alpha-Hydroxyethyl)thiamine diphosphate; Arbutin; Arbutin 6-phosphate; Salicin 6-phosphate; Enzyme N6-(lipoyl)lysine; Enzyme N6-(dihydrolipoyl)lysine; [Dihydrolipoyllysine-residue acetyltransferase] S-acetyldihydrolipoyllysine

This pathway is Glycolysis / Gluconeogenesis - Nocardioides piscis.
KEGG pathway npi00010
Class: Metabolism > Carbohydrate metabolism

Glycolysis is the process of converting glucose into pyruvate and generating small amounts of ATP (energy) and NADH (reducing power). It is a central pathway that produces important precursor metabolites: six-carbon compounds of glucose-6P and fructose-6P and three-carbon compounds of glycerone-P, glyceraldehyde-3P, glycerate-3P, phosphoenolpyruvate, and pyruvate. Acetyl-CoA, another important precursor metabolite, is produced by oxidative decarboxylation of pyruvate. When the enzyme genes of this pathway are examined in completely sequenced genomes, the reaction steps of three-carbon compounds from glycerone-P to pyruvate form a conserved core module, which is found in almost all organisms and which sometimes contains operon structures in bacterial genomes. Gluconeogenesis is a synthesis pathway of glucose from noncarbohydrate precursors. It is essentially a reversal of glycolysis with minor variations of alternative paths.

[Modules complete in this genome]
- Glycolysis, core module involving three-carbon compounds (M00002)
- Gluconeogenesis, oxaloacetate => fructose-6P (M00003)

[Related pathways]
- Citrate cycle (TCA cycle); Pentose phosphate pathway; Starch and sucrose metabolism; Pyruvate metabolism; Propanoate metabolism; Carbon fixation by Calvin cycle
